Vang06g05760 targets
Vigna angularis, PlantRegMap

Method: promoter scan with the factor's binding motif, no further support

Genes with the motif in their promoter (617):
Vang09g05470, Vang09g05100, Vang10g04550, Vang02g01500, Vang0326s00020, Vang03g05470, Vang07g07760, Vang0057ss01490, Vang0026ss00330, Vang0647s00050, Vang08g02630, Vang03g14750, Vang06g19630, Vang04g16400, Vang0065ss00130, Vang1011s00010, Vang02g14530, Vang05g03990, Vang05g06340, Vang08g04440, Vang09g07550, Vang0272s00150, Vang01g18310, Vang01g16560, Vang04g09580,
Vang05g10420, Vang0580s00060, Vang0057ss00370, Vang02g14420, Vang11g10390, Vang0471s00110, Vang1813s00010, Vang09g01480, Vang03g09590, Vang0171s00140, Vang05g05090, Vang0530s00040, Vang02g00590, Vang04g16660, Vang0189s00100, Vang0330s00040, Vang0143s00260, Vang11g09650, Vang0017s00430, Vang0021ss00980, Vang02g09620, Vang09g01170, Vang0022ss04140, Vang1151s00010, Vang0545s00020,
Vang0002ss00390, Vang03g06840, Vang10g02470, Vang05g00940, Vang1360s00010, Vang2548s00010, Vang03g16180, Vang11g18350, Vang05g05960, Vang10g01900, Vang06g23100, Vang0114s00390, Vang01g16440, Vang0332s00060, Vang02g07670, Vang02g11640, Vang03g05850, Vang07g01900, Vang06g03360, Vang0172s00680, Vang10g02430, Vang07g08450, Vang02g04240, Vang0248s00210, Vang0278s00130,
Vang11g14170, Vang0017s00930, Vang0022ss01600, Vang01g04470, Vang03g07960, Vang06g04700, Vang01g17090, Vang0021ss01750, Vang0881s00010, Vang10g00500, Vang05g03200, Vang05g05270, Vang02g06750, Vang08g00860, Vang06g22620, Vang0200s00230, Vang02g10250, Vang0137s00010, Vang05g08960, Vang0041ss00330, Vang0134s00270, Vang0393s00050, Vang03g15840, Vang06g19820, Vang01g12340,
Vang03g06130, Vang10g02330, Vang03g15480, Vang0039ss00460, Vang0010ss03030, Vang01g00910, Vang08g05720, Vang04g03380, Vang0374s00070, Vang09g00880, Vang0002ss00270, Vang04g09570, Vang0754s00020, Vang07g06730, Vang01g04490, Vang01g06810, Vang0062ss00680, Vang11g08760, Vang10g00450, Vang11g14580, Vang02g14210, Vang05g01510, Vang03g01940, Vang0010ss01600, Vang0387s00340,
Vang10g05390, Vang06g11770, Vang02g11100, Vang11g06560, Vang06g13080, Vang0010ss00400, Vang08g01620, Vang06g01100, Vang05g08030, Vang11g03880, Vang03g04350, Vang0029ss00140, Vang06g20140, Vang03g14690, Vang0200s00280, Vang01g17630, Vang07g07960, Vang0039ss00100, Vang10g03680, Vang0022ss00170, Vang0976s00020, Vang0159s00570, Vang10g03550, Vang09g03640, Vang0062ss00010,
Vang0021ss01820, Vang0084s00010, Vang0179s00100, Vang06g04430, Vang0370s00110, Vang0109s00470, Vang06g19990, Vang08g00020, Vang0206s00230, Vang03g08120, Vang0452s00130, Vang03g04090, Vang0204s00070, Vang03g16530, Vang0070s00120, Vang05g10200, Vang0145s00450, Vang01g06030, Vang11g13540, Vang11g17440, Vang02g10920, Vang1347s00010, Vang0372s00110, Vang09g01330, Vang0002ss00300,
Vang0004ss00510, Vang11g15520, Vang0039ss01300, Vang01g06770, Vang03g11370, Vang02g11760, Vang11g17170, Vang03g16680, Vang0291s00180, Vang02g00110, Vang02g10190, Vang04g03770, Vang0159s00040, Vang11g18440, Vang05g01930, Vang0114s00270, Vang09g08720, Vang01g11760, Vang04g04660, Vang0823s00050, Vang02g12030, Vang11g04140, Vang02g03220, Vang0005s00700, Vang03g03490,
Vang06g12590, Vang11g04930, Vang03g04930, Vang02g09750, Vang09g01900, Vang03g07890, Vang09g02680, Vang09g01920, Vang06g13200, Vang0697s00070, Vang0010ss02700, Vang0340s00150, Vang0143s00290, Vang0143s00030, Vang0221s00080, Vang0005s00300, Vang10g00350, Vang05g02530, Vang02g10890, Vang0137s00320, Vang01g01550, Vang05g02010, Vang04g14970, Vang10g03290, Vang0313s00020,
Vang06g23270, Vang01g02160, Vang0268s00410, Vang0027ss00530, Vang0070s00380, Vang11g12510, Vang04g15430, Vang0109s00620, Vang01g16500, Vang11g15150, Vang01g13800, Vang01g15770, Vang0176s00020, Vang06g16340, Vang08g06610, Vang0121s00330, Vang06g05030, Vang05g00050, Vang0620s00030, Vang07g08000, Vang11g05000, Vang0408s00180, Vang03g07740, Vang0114s00410, Vang05g04450,
Vang01g10500, Vang11g10350, Vang0038s00570, Vang01g10370, Vang0022ss04620, Vang1749s00010, Vang0039ss00720, Vang0156s00240, Vang0648s00030, Vang11g06300, Vang08g02580, Vang11g03820, Vang0021ss02430, Vang06g15290, Vang05g08160, Vang02g06290, Vang0564s00020, Vang0378s00160, Vang0273s00270, Vang10g03300, Vang09g01280, Vang0033ss00210, Vang02g06150, Vang01g12060, Vang09g04640,
Vang11g07260, Vang0184s00510, Vang01g16100, Vang04g00790, Vang0268s00200, Vang08g03170, Vang06g00450, Vang05g02860, Vang0063ss00220, Vang06g14880, Vang0045ss00850, Vang11g03750, Vang02g08840, Vang06g06200, Vang05g06120, Vang11g13190, Vang05g04650, Vang0179s00060, Vang01g19020, Vang09g05700, Vang05g03900, Vang06g18120, Vang0159s00560, Vang03g00690, Vang06g15780,
Vang0022ss00120, Vang0684s00060, Vang0673s00010, Vang1891s00010, Vang0027ss00330, Vang0002ss01850, Vang02g00280, Vang0005s01760, Vang02g00670, Vang11g13910, Vang08g00590, Vang06g14860, Vang0541s00080, Vang06g04210, Vang0189s00180, Vang04g17340, Vang03g11480, Vang0293s00120, Vang05g09100, Vang03g18230, Vang04g10930, Vang11g18080, Vang08g02900, Vang0126s00130, Vang0268s00360,
Vang0330s00020, Vang01g05200, Vang0022ss03920, Vang04g04700, Vang0203s00300, Vang11g08100, Vang10g01630, Vang05g06670, Vang02g10410, Vang02g10810, Vang01g15660, Vang0404s00040, Vang0337s00090, Vang0016ss00030, Vang0349s00160, Vang01g17960, Vang01g05160, Vang03g02350, Vang0032ss01680, Vang07g07030, Vang03g10170, Vang0238s00030, Vang01g05100, Vang03g01810, Vang1097s00020,
Vang02g12630, Vang05g07260, Vang0374s00080, Vang02g10760, Vang0069ss00710, Vang04g00110, Vang0387s00300, Vang09g03250, Vang03g07880, Vang03g12680, Vang09g08850, Vang02g09640, Vang11g12900, Vang03g11620, Vang0057ss00300, Vang08g04080, Vang01g12560, Vang06g00840, Vang01g10190, Vang04g15090, Vang01g14980, Vang0011ss00040, Vang05g09940, Vang0419s00180, Vang01g00160,
Vang06g23420, Vang0032ss01460, Vang0419s00020, Vang01g12270, Vang0005s01610, Vang01g04640, Vang06g14530, Vang0779s00010, Vang04g12550, Vang0032ss02160, Vang0190s00290, Vang03g15410, Vang0637s00020, Vang10g01680, Vang01g01760, Vang0176s00250, Vang0537s00090, Vang06g04380, Vang06g01120, Vang04g15980, Vang06g13810, Vang0774s00080, Vang08g03790, Vang02g02880, Vang0045ss01620,
Vang06g03180, Vang05g09550, Vang10g04660, Vang0021ss00920, Vang04g05720, Vang04g06440, Vang04g10580, Vang11g05160, Vang0063ss00550, Vang0010ss01270, Vang11g05200, Vang01g02670, Vang0030ss00230, Vang04g14080, Vang0502s00010, Vang01g19190, Vang0669s00080, Vang0064ss00240, Vang0039ss00670, Vang01g11820, Vang08g00280, Vang1066s00010, Vang04g00340, Vang07g03590, Vang02g04910,
Vang05g04580, Vang10g05810, Vang10g06190, Vang10g07060, Vang04g05180, Vang0892s00010, Vang0589s00040, Vang0534s00040, Vang0058ss00370, Vang04g08510, Vang0112s00200, Vang11g07810, Vang0760s00010, Vang0813s00020, Vang0255s00040, Vang0033ss00090, Vang09g05070, Vang11g04320, Vang0323s00010, Vang11g16090, Vang03g15100, Vang03g07320, Vang0395s00080, Vang05g08840, Vang01g05840,
Vang0711s00030, Vang0032ss01670, Vang04g08930, Vang10g04420, Vang0010ss01260, Vang02g04540, Vang04g09770, Vang09g08310, Vang02g00130, Vang04g13770, Vang0032ss02510, Vang11g07420, Vang03g13770, Vang0065s00530, Vang03g15390, Vang0030ss00170, Vang0087s00070, Vang0069ss01280, Vang0033ss00500, Vang0759s00020, Vang01g00800, Vang0143s00010, Vang0022ss02640, Vang07g03240, Vang03g07450,
Vang03g00730, Vang02g14510, Vang02g10550, Vang05g03070, Vang03g10940, Vang11g11180, Vang1155s00010, Vang04g05810, Vang02g08350, Vang0002ss01180, Vang0002ss00030, Vang0032ss00980, Vang0010ss01800, Vang08g01360, Vang0064ss00520, Vang01g18680, Vang0472s00100, Vang04g12660, Vang03g01490, Vang02g02280, Vang06g00160, Vang11g11860, Vang04g07530, Vang07g08230, Vang11g09950,
Vang0885s00030, Vang0148s00320, Vang03g10090, Vang0063ss01030, Vang11g05700, Vang02g04270, Vang09g06310, Vang11g16910, Vang07g07910, Vang06g07990, Vang11g09080, Vang01g11240, Vang11g14320, Vang0058ss00550, Vang0477s00040, Vang03g01900, Vang05g09790, Vang0300s00040, Vang09g00700, Vang06g13050, Vang09g00500, Vang05g09920, Vang0002ss00310, Vang01g15140, Vang0010ss02920,
Vang0022ss02270, Vang0306s00040, Vang04g16360, Vang01g12030, Vang02g12200, Vang0016ss00190, Vang0200s00270, Vang04g16320, Vang0057ss01340, Vang0071ss00980, Vang11g09380, Vang0134s00010, Vang10g00730, Vang0063ss00750, Vang11g02280, Vang05g05040, Vang0016ss00280, Vang11g04640, Vang02g04480, Vang0720s00030, Vang0236s00230, Vang03g02500, Vang0057ss02220, Vang01g04150, Vang0137s00170,
Vang09g04890, Vang02g14740, Vang0378s00070, Vang06g10270, Vang03g15640, Vang09g08800, Vang0022ss02440, Vang03g15030, Vang10g02810, Vang0069ss01940, Vang05g00080, Vang07g03210, Vang0376s00190, Vang07g00540, Vang04g08040, Vang04g17380, Vang02g10610, Vang10g02370, Vang09g03780, Vang0134s00680, Vang01g05070, Vang09g01540, Vang11g15180, Vang02g04610, Vang11g14220,
Vang03g04470, Vang02g12690, Vang06g00800, Vang06g14870, Vang05g00580, Vang06g15280, Vang0189s00270, Vang11g00700, Vang04g16980, Vang0352s00070, Vang11g03530, Vang04g10600, Vang06g22680, Vang02g01340, Vang0064ss00130, Vang0176s00370, Vang08g06600, Vang06g20050, Vang01g19030, Vang0045ss01360, Vang0039ss01350, Vang07g04830, Vang04g10740, Vang06g00220, Vang03g01580,
Vang06g09680, Vang09g05080, Vang0238s00010, Vang10g03160, Vang08g02180, Vang08g01510, Vang0121s00070, Vang01g00220, Vang0022ss01810, Vang02g02130, Vang0273s00200, Vang03g13530, Vang0033ss01010, Vang06g18140, Vang0313s00090, Vang07g07940, Vang06g09110
